Type IV secretion system in Miltoncostaea marina SCSIO 60955

Genome GCF_018141525.1 (Actinomycetota); 3 of 18 orthologous groups present.

- VirB4, Type IV secretion system ATPase VirB4 (COG3451): ITJ85_RS02505 (WP_217914782.1, 351 aa), ITJ85_RS02510 (WP_217914783.1, 489 aa), ITJ85_RS14435 (WP_217913800.1, 489 aa), ITJ85_RS14440 (WP_217913801.1, 341 aa), ITJ85_RS14445 (WP_217913802.1, 94 aa)
- VirD4, Type IV secretion/DNA transfer system ATPase VirD4/TraG/TraD (COG3505): ITJ85_RS02495 (WP_217914780.1, 264 aa), ITJ85_RS14455 (WP_217913804.1, 411 aa)
- TraF, Type IV secretion/DNA transfer system protease TraF (COG4959): ITJ85_RS15325 (WP_217913973.1, 186 aa)
Not found in this genome: VirB1 (COG6031), VirB2 (COG3838), VirB3 (COG3702), VirB5 (COG6032), VirB6 (COG3704), VirB7 (COG6033), VirB8 (COG3736), VirB9 (COG3504), VirB10 (COG2948), VirB11 (COG0630), VirD2 (COG3843), VirJ (COG3946), TrbD (COG5268), TrbF (COG3701), TrbL (COG3846)
